One subsystem of EMBL GEMs Suttonella ornithocola CCUG 49457, a genome-scale metabolic model of Suttonella ornithocola CCUG 49457: 5 reactions and 6 genes.
The model file names no subsystems; reactions are grouped by the subsystem or pathway that their identifiers have in BiGG, VMH, KEGG or MetaCyc, so a group may be only a fragment of its pathway.

1. Malic enzyme (NADP), EC 1.1.1.40
   L-Malate + NADP+ -> CO2 + NADPH + Pyruvate  (cytosol)
   Genes: WP_072575577.1

2. Inorganic diphosphatase, EC 3.6.1.1
   H2O + Diphosphate -> H+ + 2 Phosphate  (cytosol)
   Genes: WP_072575566.1 or WP_072575920.1 or WP_072576758.1

3. Inorganic triphosphatase, EC 3.6.1.25
   H2O + Inorganic triphosphate -> H+ + Phosphate + Diphosphate  (cytosol)
   Genes: WP_072575566.1 or WP_072576758.1

4. Phosphoenolpyruvate carboxylase, EC 4.1.1.31
   CO2 + H2O + Phosphoenolpyruvate -> H+ + Oxaloacetate + Phosphate  (cytosol)
   Genes: WP_072577002.1

5. Phosphoenolpyruvate carboxykinase, EC 4.1.1.49
   ATP + Oxaloacetate -> ADP + CO2 + Phosphoenolpyruvate  (cytosol)
   Genes: WP_072577391.1

Genes: WP_072575577.1, WP_072575566.1, WP_072575920.1, WP_072576758.1, WP_072577002.1, WP_072577391.1

Subsystem: Anaplerotic Reactions